Organism: Pukyongia salina. Proteins placed by automatic annotation (unreviewed entries).

Sub-pathway: L-homocysteine from S-adenosyl-L-homocysteine
Step 1 of 1: adenosylhomocysteinase (EC 3.13.2.1). Genes: ahcY (C5O00_06545, A0A2S0HW11)
  S-adenosyl-L-homocysteine + H2O = L-homocysteine + adenosine [RHEA:21708]

Pathway: L-homocysteine biosynthesis (amino-acid biosynthesis) in Pukyongia salina.
